Terpenoid backbone biosynthesis in unclassified Ruminococcaceae (metagenomic species pangenome msp_1163)
Subsystem of Gut microbiome atlas model msp_1163, a genome-scale metabolic model of unclassified Ruminococcaceae (metagenomic species pangenome msp_1163). It holds 13 reactions.
The model file names no subsystems; reactions are grouped by the subsystem or pathway that their identifiers have in BiGG, VMH, KEGG or MetaCyc, so a group may be only a fragment of its pathway.

- 2 NAD + CoA + Mevalonic acid <=> 2 NADH + 2 H+ + HMG-CoA in the cytosol. (R)-Mevalonate:NAD+ oxidoreductase (CoA-acetylating) (EC 1.1.1.88), no gene assigned.
- ATP + 5-phosphomevalonate <=> ADP + 5-diphosphomevalonate in the cytosol. ATP:(R)-5-phosphomevalonate phosphotransferase (EC 2.7.4.2), no gene assigned.
- ATP + 5-diphosphomevalonate => ADP + Phosphate + CO2 + Isopentenyldiphosphate in the cytosol. ATP:(R)-5-diphosphomevalonate carboxy-lyase (dehydrating) (EC 4.1.1.33), no gene assigned.
- Isopentenyldiphosphate <=> DMAPP in the cytosol. Isopentenyl-diphosphate delta3-delta2-isomerase (EC 5.3.3.2), no gene assigned.
- Isopentenyldiphosphate + DMAPP => PPi + Geranyldiphosphate in the cytosol. Dimethylallyl-diphosphate:isopentenyl-diphosphate (EC 2.5.1.1, 2.5.1.10, 2.5.1.29), no gene assigned.
- Isopentenyldiphosphate + Geranyldiphosphate => PPi + Farnesyldiphosphate in the cytosol. Geranyl-diphosphate:isopentenyl-diphosphate geranyltrans-transferase (EC 2.5.1.1, 2.5.1.10, 2.5.1.29), no gene assigned.
- Isopentenyldiphosphate + Farnesyldiphosphate => PPi + Geranylgeranyl diphosphate in the cytosol. trans,trans-Farnesyl-diphosphate:isopentenyl-diphosphate (EC 2.5.1.29), no gene assigned.
- 3 Isopentenyldiphosphate + Farnesyldiphosphate => 3 PPi + all-trans-Hexaprenyl diphosphate in the cytosol. Hexaprenyl-pyrophosphate-synthase (EC 2.5.1.83), no gene assigned.
- 7 Isopentenyldiphosphate + trans,trans,cis-Geranylgeranyl diphosphate => 7 PPi + Bactoprenyl diphosphate in the cytosol. di-trans,poly-cis-Decaprenyl-diphosphate:isopentenyl-diphosphate (EC 2.5.1.31), no gene assigned.
- NADP + 2-C-methyl-D-erythritol4-phosphate <=> NADPH + H+ + 1-deoxy-D-xylulose5-phosphate in the cytosol. 1-Deoxy-D-xylulose-5-phosphate isomeroreductase (EC 1.1.1.267), no gene assigned.
- 2-C-methyl-D-erythritol2-4-cyclodiphosphate + 2 Reducedferredoxin <=> H2O + 1-Hydroxy-2-methyl-2-butenyl 4-diphosphate + 2 Oxidizedferredoxin in the cytosol. (E)-4-hydroxy-3-methylbut-2-en-1-yl-diphosphate:oxidized ferredoxinoxidoreductase (hydrating) (EC 1.17.7.1), no gene assigned.
- NADPH + H+ + 1-Hydroxy-2-methyl-2-butenyl 4-diphosphate => H2O + NADP + Isopentenyldiphosphate in the cytosol. isopentenyl-diphosphate:NAD(P)+ oxidoreductase (EC 1.17.1.2), no gene assigned.
- NADH + H+ + 1-Hydroxy-2-methyl-2-butenyl 4-diphosphate => H2O + NAD + DMAPP in the cytosol. 1-hydroxy-2-methyl-2-(E)-butenyl 4-diphosphate reductase (dmpp) (EC 1.17.1.2), no gene assigned.